One subsystem of EMBL GEMs Flavobacterium granuli DSM 19729, a genome-scale metabolic model of Flavobacterium granuli DSM 19729: 21 reactions and 12 genes.
The model file names no subsystems; reactions are grouped by the subsystem or pathway that their identifiers have in BiGG, VMH, KEGG or MetaCyc, so a group may be only a fragment of its pathway.

- Arsenate + 2 Reduced glutathione => Arsenite + Oxidized glutathione + H2O in the cytosol. Arsenate reductase (EC 1.20.4.1), encoded by WP_072938041.1.
- Cadmium [periplasm] => Cadmium [cytosol]. Cadmium (+2) transport in via permease (no H+), no gene assigned.
- H+ [cytosol] + 2 Chloride [periplasm] => 2 Chloride [cytosol] + H+ [periplasm]. Chloride transport out via proton antiport (2:1) (periplasm), encoded by WP_072945607.1.
- 4 Cu+ + 4 H+ + O2 => 4 Cu2+ + 2 H2O in the periplasm. Cuprous Oxidase (Cu+1) (EC 1.16.3), encoded by WP_072942414.1.
- Cu2+ [periplasm] => Cu2+ [cytosol]. Copper transport in via permease (no H+), no gene assigned.
- ATP [cytosol] + H2O [cytosol] + Fe2+ [periplasm] => ADP [cytosol] + Fe2+ [cytosol] + H+ [cytosol] + Phosphate [cytosol]. Iron (II) transport via ABC system (periplasm), encoded by WP_072942708.1.
- ATP [cytosol] + H2O [cytosol] + Fe-enterobactin [periplasm] => ADP [cytosol] + Fe-enterobactin [cytosol] + H+ [cytosol] + Phosphate [cytosol]. Fe-enterobactin transport via ABC system (periplasm) (EC 3.6.3.34), no gene assigned.
- Flavin adenine dinucleotide reduced + 2 Fe-enterobactin => 2 Enterochelin + Flavin adenine dinucleotide oxidized + 2 Fe2+ + 2 H+ in the cytosol. Fe-enterobactin reduction (Fe(III)-unloading), no gene assigned.
- Enterochelin [periplasm] + H+ [periplasm] => H+ [cytosol] + Enterochelin [extracellular space]. Enterochelin transport (secretion periplasm), encoded by WP_072939938.1.
- 4 Fe2+ + 4 H+ + O2 => 4 Fe3+ + 2 H2O in the periplasm. Ferroxidase (EC 1.16.3.1), encoded by WP_072942414.1.
- ATP [cytosol] + H2O [cytosol] + Magnesium [periplasm] => ADP [cytosol] + H+ [cytosol] + Magnesium [cytosol] + Phosphate [cytosol]. Magnesium (Mg+2) ABC transporter (ubtake, periplasm) (EC 3.6.3.2), encoded by WP_072944294.1.
- Sodium [cytosol] + 2 H+ [periplasm] => 2 H+ [cytosol] + Sodium [periplasm]. Sodium proton antiporter (H:NA is 2) (periplasm), encoded by WP_072942089.1.
- Sodium [cytosol] + H+ [periplasm] => H+ [cytosol] + Sodium [periplasm]. Sodium transport out via proton antiport (cytoplasm to periplasm), encoded by WP_072942930.1 or WP_072943355.1 or WP_072943477.1.
- Ammonium [periplasm] <=> Ammonium [cytosol]. Ammonia reversible transport (periplasm), spontaneous (no gene).
- Nitrite [cytosol] + Nitrate [periplasm] => Nitrate [cytosol] + Nitrite [periplasm]. Nitrate transport in via nitrite antiport (periplasm), no gene assigned.
- Nitric oxide [periplasm] <=> Nitric oxide [cytosol]. NO transport (diffusion), spontaneous (no gene).
- O2 [periplasm] <=> O2 [cytosol]. O2 transport via diffusion (periplasm), spontaneous (no gene).
- H+ [periplasm] + Sulfate [periplasm] => H+ [cytosol] + Sulfate [cytosol]. Sulfate transport in via proton symport (periplasm to cytoplasm), no gene assigned.
- Zinc [periplasm] => Zinc [cytosol]. Zinc transport in via permease (no H+), no gene assigned.
- H+ [periplasm] + Potassium [periplasm] => H+ [cytosol] + Potassium [cytosol]. Potassium transport in via proton symport (periplasm), encoded by WP_072941818.1.
- Potassium [cytosol] + H+ [periplasm] => H+ [cytosol] + Potassium [periplasm]. Potassium transport out via proton antiport (periplasm), encoded by WP_072941210.1 or WP_072943355.1.

Genes: WP_072938041.1, WP_072945607.1, WP_072942414.1, WP_072942708.1, WP_072939938.1, WP_072941818.1, WP_072941210.1, WP_072943355.1, WP_072944294.1, WP_072942089.1, WP_072942930.1, WP_072943477.1

Subsystem: Inorganic Ion Transport and Metabolism